Lipoprotein biosynthesis (diacylglyceryl transfer) in Litorivicinus lipolyticus

Class: Protein modification. Proteins placed by automatic annotation (unreviewed entries).

Member: phosphatidylglycerol--prolipoprotein diacylglyceryl transferase (EC 2.5.1.145). Genes: lgt (GH975_00460, A0A5Q2QAX1)
  L-cysteinyl-[prolipoprotein] + a 1,2-diacyl-sn-glycero-3-phospho-(1'-sn-glycerol) = an S-1,2-diacyl-sn-glyceryl-L-cysteinyl-[prolipoprotein] + sn-glycerol 1-phosphate + H(+) [RHEA:56712]
